Pantothenate and CoA biosynthesis - Macrococcus animalis
KEGG pathway manm00770
Organism: Macrococcus animalis (Prokaryotes > Bacteria > Bacilli > Macrococcus)
Derived from the reference map by orthology, which does not show that the pathway is active here.
Only part of this genome's gene assignments is listed here.
Class: Metabolism > Metabolism of cofactors and vitamins

Pantothenate biosynthesis, valine/L-aspartate => pantothenate (module M00119, complete in this genome)
Step 1: L-Valine <=> 3-Methyl-2-oxobutanoic acid. L-Valine + 2-Oxoglutarate <=> 3-Methyl-2-oxobutanoic acid + L-Glutamate (R01214, EC 2.6.1.42). Catalysed by branched-chain amino acid aminotransferase: ACMGE9_07325.
Step 2: 3-Methyl-2-oxobutanoic acid => 2-Dehydropantoate. 5,10-Methylenetetrahydrofolate + 3-Methyl-2-oxobutanoic acid + H2O <=> Tetrahydrofolate + 2-Dehydropantoate (R01226, EC 2.1.2.11). Catalysed by 3-methyl-2-oxobutanoate hydroxymethyltransferase: panB (ACMGE9_00225).
Step 3: 2-Dehydropantoate <=> (R)-Pantoate. Reaction R02472.
Step 4: New starting compound: L-Aspartate => beta-Alanine. L-Aspartate <=> beta-Alanine + CO2 (R00489, EC 4.1.1.11). Catalysed by aspartate 1-decarboxylase: panD (ACMGE9_00215).
Step 5: (R)-Pantoate + beta-Alanine => Pantothenate. ATP + (R)-Pantoate + beta-Alanine <=> AMP + Diphosphate + Pantothenate (R02473, EC 6.3.2.1). Catalysed by pantoate--beta-alanine ligase: panC (ACMGE9_00220).

Further reactions
Pantetheine 4'-phosphate <=> Dephospho-CoA. ATP + Pantetheine 4'-phosphate <=> Diphosphate + Dephospho-CoA (R03035, EC 2.7.7.3). Catalysed by pantetheine-phosphate adenylyltransferase: coaD (ACMGE9_01400).
Pantothenate => D-4'-Phosphopantothenate. ATP + Pantothenate <=> ADP + D-4'-Phosphopantothenate (R03018, EC 2.7.1.33). Catalysed by type II pantothenate kinase: coaW (ACMGE9_07940).
3-Aminopropanal => beta-Alanine. 3-Aminopropanal + NAD+ + H2O <=> beta-Alanine + NADH + H+ (R00904, EC 1.2.1.3). Catalysed by aldehyde dehydrogenase (NAD+): ACMGE9_03450.
CoA + Apo-[acyl-carrier protein] => Acyl-carrier protein + Adenosine 3',5'-bisphosphate. CoA + Apo-[acyl-carrier protein] <=> Adenosine 3',5'-bisphosphate + Acyl-carrier protein (R01625, EC 2.7.8.7). Catalysed by holo-[acyl-carrier protein] synthase: acpS (ACMGE9_08215).
Pantetheine => Pantetheine 4'-phosphate. ATP + Pantetheine <=> ADP + Pantetheine 4'-phosphate (R02971, EC 2.7.1.33). Catalysed by type II pantothenate kinase: coaW.
N-((R)-Pantothenoyl)-L-cysteine => (R)-4'-Phosphopantothenoyl-L-cysteine. ATP + N-((R)-Pantothenoyl)-L-cysteine <=> ADP + (R)-4'-Phosphopantothenoyl-L-cysteine (R04391, EC 2.7.1.33). Catalysed by type II pantothenate kinase: coaW.

Modules complete in this genome
Pantothenate biosynthesis, valine/L-aspartate => pantothenate (M00119)
Coenzyme A biosynthesis, pantothenate => CoA (M00120)
